Pathway: Taurine and hypotaurine metabolism - Flaviflexus salsibiostraticola
KEGG pathway fsl00430
Organism: Flaviflexus salsibiostraticola (Prokaryotes > Bacteria > Actinomycetota > Flaviflexus)
Derived from the reference map by orthology, which does not show that the pathway is active here.
Class: Metabolism > Metabolism of other amino acids

Phosphate acetyltransferase-acetate kinase pathway, acetyl-CoA => acetate (module M00579, complete in this genome)
(1) Acetyl-CoA <=> Acetyl phosphate. Acetyl-CoA + Orthophosphate <=> CoA + Acetyl phosphate (R00230, EC 2.3.1.8). Catalysed by phosphate acetyltransferase: EJO69_04780.
(2) Acetyl phosphate <=> Acetate. ATP + Acetate <=> ADP + Acetyl phosphate (R00315, EC 2.7.2.1). Catalysed by acetate kinase: EJO69_04785.

Further reactions
  L-Alanine <=> Pyruvate. L-Alanine + NAD+ + H2O <=> Pyruvate + Ammonia + NADH + H+ (R00396, EC 1.4.1.1). Catalysed by alanine dehydrogenase: ald (EJO69_02630).

Compounds on the reference map, across all species
Pyruvate; Acetyl-CoA; L-Glutamate; 2-Oxoglutarate; Acetate; L-Alanine; Acetaldehyde; Sulfite; L-Cysteine; Acetyl phosphate; Taurine; L-Cysteate; Hypotaurine; Sulfoacetaldehyde; 3-Sulfino-L-alanine; Cysteamine; Taurocyamine; N-Phosphotaurocyamine; Taurocholate; 2-Hydroxyethanesulfonate; 5-L-Glutamyl-taurine; Aminoacetaldehyde; Sulfoacetate; Sulfoacetyl-CoA

Modules complete in this genome
  Phosphate acetyltransferase-acetate kinase pathway, acetyl-CoA => acetate (M00579)

Related pathways
  Cysteine and methionine metabolism; Cyanoamino acid metabolism; Glutathione metabolism; Pyruvate metabolism; Sulfur metabolism
